One subsystem of Path2Models BMID000000141242, a genome-scale metabolic model of Helicobacter acinonychis (strain Sheeba): 1 reaction and 4 genes.
The model assigns no subsystems; reactions are grouped by the KEGG pathway of their KEGG reaction, so a group may be only a fragment of its pathway. Arrows are two-way because the pipeline did not curate directions.

1. Acetyl-CoA:carbon-dioxide ligase (ADP-forming), EC 6.4.1.2
   H(+) + malonyl-CoA(5-) + ADP + phosphate ⇌ acetyl-CoA(4-) + ATP + bicarbonate  (intracellular)
   Genes: accB or HAC_RS02265 or accA or accD

Subsystem: Aflatoxin biosynthesis